Organism: Limnobacter SAORIC-580, genome GCF_013004065.1 (Betaproteobacteria); 8 of 12 orthologous groups of one pathway present.

- CpaB, Flp/Tad pilus assembly protein CpaB/RcpC (COG3745): HKT17_RS03325 (WP_171097819.1, 321 aa)
- CpaC, Flp/Tad pilus assembly secretin CpaC/RcpA (COG4964): HKT17_RS03320 (WP_171097817.1, 478 aa)
- CpaE, Flp/Tad pilus assembly ATPase CpaE/TadZ, contains N-terminal REC/TadZ_N domain (COG4963): HKT17_RS03315 (WP_171097816.1, 399 aa)
- CpaF, Flp/Tad pilus assembly ATPase CpaF/TadA (COG4962): HKT17_RS03310 (WP_105029804.1, 413 aa)
- TadB, Flp/Tad pilus assembly platform protein TadB (COG4965): HKT17_RS03305 (WP_105028321.1, 302 aa)
- TadC, Flp/Tad pilus assembly platform protein TadC (COG2064): HKT17_RS03300 (WP_171097812.1, 317 aa)
- TadD, Flp/Tad pilus assembly pilotin TadD, contains TPR repeats (COG5010): HKT17_RS01470 (WP_171097335.1, 782 aa), HKT17_RS03295 (WP_171097810.1, 277 aa), HKT17_RS10550 (WP_171099966.1, 317 aa)
- TadE, Flp/Tad pilus assembly protein TadE/TadG (TadG includes C-terminal von Willebrand factor A (vWFA) domain) (COG4961): HKT17_RS03330 (WP_171097821.1, 164 aa), HKT17_RS10535 (WP_171099964.1, 156 aa)
Not found in this genome: CpaA (COG4960), Flp (COG3847), RcpB (COG6008), TadF (COG6007)

Pathway or system: Flp/Tad pili.
